Organism: Nocardia aurantiaca. Proteins placed by automatic annotation (unreviewed entries).

Member: phosphoenolpyruvate carboxykinase (GTP) (EC 4.1.1.32). Genes: pckG (GLP40_18530, A0A6I3L2B3), pckG (GLP40_30940, A0A6I3L477)
  oxaloacetate + GTP = phosphoenolpyruvate + GDP + CO2 [RHEA:10388]
Member: fructose-bisphosphatase (EC 3.1.3.11). Genes: glpX (GLP40_21375, A0A6I3KWV7)
  beta-D-fructose 1,6-bisphosphate + H2O = beta-D-fructose 6-phosphate + phosphate [RHEA:11064]
Member: pyruvate, water dikinase (EC 2.7.9.2). Genes: ppsA (GLP40_24170, A0A6I3KYN7)
  pyruvate + ATP + H2O = phosphoenolpyruvate + AMP + phosphate + 2 H(+) [RHEA:11364]
Member: glucose-6-phosphate isomerase (EC 5.3.1.9). Genes: pgi (GLP40_22690, A0A6I3L4G9)
  alpha-D-glucose 6-phosphate = beta-D-fructose 6-phosphate [RHEA:11816]
Member: triose-phosphate isomerase (EC 5.3.1.1). Genes: tpiA (GLP40_20165, A0A6I3L5D9)
  D-glyceraldehyde 3-phosphate = dihydroxyacetone phosphate [RHEA:18585]
Member: pyruvate carboxylase (EC 6.4.1.1). Genes: GLP40_09445 (A0A6I3KVW6)
  hydrogencarbonate + pyruvate + ATP = oxaloacetate + ADP + phosphate + H(+) [RHEA:20844]

Pathway: gluconeogenesis (carbohydrate biosynthesis) in Nocardia aurantiaca.
